Pathway: Purine metabolism - Calliphora vicina (urban bluebottle blowfly)
KEGG pathway cvj00230
Organism: Calliphora vicina (urban bluebottle blowfly) (Eukaryotes > Animals > Insects > Diptera)
Derived from the reference map by orthology, which does not show that the pathway is active here.
Only part of this genome's gene assignments is listed here.
Class: Metabolism > Nucleotide metabolism

## De novo purine biosynthesis, PRPP + glutamine => IMP (module M00048, complete in this genome)
1) 5-Phospho-alpha-D-ribose 1-diphosphate + L-Glutamine => 5-Phosphoribosylamine. 5-Phosphoribosylamine + Diphosphate + L-Glutamate <=> L-Glutamine + 5-Phospho-alpha-D-ribose 1-diphosphate + H2O (R01072, EC 2.4.2.14). Catalysed by amidophosphoribosyltransferase: Prat2 (135953893), Prat (135961414).
2) 5-Phosphoribosylamine => 5'-Phosphoribosylglycinamide. ATP + 5-Phosphoribosylamine + Glycine <=> ADP + Orthophosphate + 5'-Phosphoribosylglycinamide (R04144, EC 6.3.4.13). Catalysed by phosphoribosylamine--glycine ligase / phosphoribosylglycinamide formyltransferase / phosphoribosylformylglycinamidine cyclo-ligase: Gart (135952250).
3) 5'-Phosphoribosylglycinamide => 5'-Phosphoribosyl-N-formylglycinamide. 10-Formyltetrahydrofolate + 5'-Phosphoribosylglycinamide <=> Tetrahydrofolate + 5'-Phosphoribosyl-N-formylglycinamide (R04325, EC 2.1.2.2). Catalysed by phosphoribosylamine--glycine ligase / phosphoribosylglycinamide formyltransferase / phosphoribosylformylglycinamidine cyclo-ligase: Gart.
4) 5'-Phosphoribosyl-N-formylglycinamide => 2-(Formamido)-N1-(5'-phosphoribosyl)acetamidine. ATP + 5'-Phosphoribosyl-N-formylglycinamide + L-Glutamine + H2O <=> ADP + Orthophosphate + 2-(Formamido)-N1-(5'-phosphoribosyl)acetamidine + L-Glutamate (R04463, EC 6.3.5.3). Catalysed by phosphoribosylformylglycinamidine synthase: Pfas (135951870).
5) 2-(Formamido)-N1-(5'-phosphoribosyl)acetamidine => Aminoimidazole ribotide. ATP + 2-(Formamido)-N1-(5'-phosphoribosyl)acetamidine <=> ADP + Orthophosphate + Aminoimidazole ribotide (R04208, EC 6.3.3.1). Catalysed by phosphoribosylamine--glycine ligase / phosphoribosylglycinamide formyltransferase / phosphoribosylformylglycinamidine cyclo-ligase: Gart.
6) Aminoimidazole ribotide => 5-Carboxyamino-1-(5-phospho-D-ribosyl)imidazole. Reaction R07404.
7) 5-Carboxyamino-1-(5-phospho-D-ribosyl)imidazole <=> 1-(5-Phospho-D-ribosyl)-5-amino-4-imidazolecarboxylate. Reaction R07405.
* Alternative to steps 6-7: Aminoimidazole ribotide <=> 1-(5-Phospho-D-ribosyl)-5-amino-4-imidazolecarboxylate. 1-(5-Phospho-D-ribosyl)-5-amino-4-imidazolecarboxylate <=> Aminoimidazole ribotide + CO2 (R04209, EC 4.1.1.21). Catalysed by phosphoribosylaminoimidazole carboxylase / phosphoribosylaminoimidazole-succinocarboxamide synthase: Paics (135956897).
8) 1-(5-Phospho-D-ribosyl)-5-amino-4-imidazolecarboxylate <=> 1-(5'-Phosphoribosyl)-5-amino-4-(N-succinocarboxamide)-imidazole. ATP + 1-(5-Phospho-D-ribosyl)-5-amino-4-imidazolecarboxylate + L-Aspartate <=> ADP + Orthophosphate + 1-(5'-Phosphoribosyl)-5-amino-4-(N-succinocarboxamide)-imidazole (R04591, EC 6.3.2.6). Catalysed by phosphoribosylaminoimidazole carboxylase / phosphoribosylaminoimidazole-succinocarboxamide synthase: Paics.
9) 1-(5'-Phosphoribosyl)-5-amino-4-(N-succinocarboxamide)-imidazole <=> 1-(5'-Phosphoribosyl)-5-amino-4-imidazolecarboxamide. 1-(5'-Phosphoribosyl)-5-amino-4-(N-succinocarboxamide)-imidazole <=> Fumarate + 1-(5'-Phosphoribosyl)-5-amino-4-imidazolecarboxamide (R04559, EC 4.3.2.2). Catalysed by adenylosuccinate lyase: Adsl (135963255).
10) 1-(5'-Phosphoribosyl)-5-amino-4-imidazolecarboxamide => 1-(5'-Phosphoribosyl)-5-formamido-4-imidazolecarboxamide. 10-Formyltetrahydrofolate + 1-(5'-Phosphoribosyl)-5-amino-4-imidazolecarboxamide <=> Tetrahydrofolate + 1-(5'-Phosphoribosyl)-5-formamido-4-imidazolecarboxamide (R04560, EC 2.1.2.3). Catalysed by phosphoribosylaminoimidazolecarboxamide formyltransferase / IMP cyclohydrolase: 135963666.
11) 1-(5'-Phosphoribosyl)-5-formamido-4-imidazolecarboxamide <=> IMP. IMP + H2O <=> 1-(5'-Phosphoribosyl)-5-formamido-4-imidazolecarboxamide (R01127, EC 3.5.4.10). Catalysed by phosphoribosylaminoimidazolecarboxamide formyltransferase / IMP cyclohydrolase: 135963666.

## Adenine ribonucleotide degradation, AMP => Urate (module M00958, complete in this genome)
1) AMP => IMP. AMP + H2O <=> IMP + Ammonia (R00181, EC 3.5.4.6). Catalysed by AMP deaminase: AMPdeam (135956809).
2) IMP => Inosine. IMP + H2O <=> Inosine + Orthophosphate (R01126, EC 3.1.3.5). Catalysed by 5'-nucleotidase: Nt5b (135956257), 135961872; 5'-nucleotidase: 135960241.
3) From the substrate of step 1: AMP => Adenosine. AMP + H2O <=> Adenosine + Orthophosphate (R00183, EC 3.1.3.5). Catalysed by 5'-nucleotidase: Nt5b, 135961872; 5'-nucleotidase: 135960241.
4) Adenosine => Inosine. Adenosine + H2O <=> Inosine + Ammonia (R01560, EC 3.5.4.4). Catalysed by adenosine deaminase CECR1: 135954697, Adgf-C (135955759), Adgf-D (135963615).
5) Inosine <=> Hypoxanthine. Inosine + Orthophosphate <=> Hypoxanthine + alpha-D-Ribose 1-phosphate (R01863, EC 2.4.2.1). Catalysed by purine-nucleoside phosphorylase: 135953400.
6) Hypoxanthine => Xanthine. Hypoxanthine + NAD+ + H2O <=> Xanthine + NADH + H+ (R01768, EC 1.17.1.4). Catalysed by xanthine dehydrogenase/oxidase: 135949150, AOX1 (135949151), ry (135963419). Alternatively: Hypoxanthine + Oxygen + H2O <=> Xanthine + Hydrogen peroxide (R01769, EC 1.17.3.2). Catalysed by xanthine dehydrogenase/oxidase: 135949150, AOX1, ry.
7) Xanthine => Urate. Xanthine + NAD+ + H2O <=> Urate + NADH + H+ (R02103, EC 1.17.1.4). Catalysed by xanthine dehydrogenase/oxidase: 135949150, AOX1, ry. Alternatively: Xanthine + H2O + Oxygen <=> Urate + Hydrogen peroxide (R02107, EC 1.17.3.2). Catalysed by xanthine dehydrogenase/oxidase: 135949150, AOX1, ry.

## Adenine ribonucleotide biosynthesis, IMP => ADP,ATP (module M00049, complete in this genome)
1) IMP => N6-(1,2-Dicarboxyethyl)-AMP. GTP + IMP + L-Aspartate <=> GDP + Orthophosphate + N6-(1,2-Dicarboxyethyl)-AMP (R01135, EC 6.3.4.4). Catalysed by adenylosuccinate synthase: Adss (135963625).
2) N6-(1,2-Dicarboxyethyl)-AMP => AMP. N6-(1,2-Dicarboxyethyl)-AMP <=> Fumarate + AMP (R01083, EC 4.3.2.2). Catalysed by adenylosuccinate lyase: Adsl.
3) AMP <=> ADP. ATP + AMP <=> 2 ADP (R00127, EC 2.7.4.3). Catalysed by adenylate kinase: Ak1 (135953515), Ak2 (135961754); adenylate kinase: Ak6 (135960803). Alternatively: Nucleoside triphosphate + AMP <=> NDP + ADP (R00333, EC 2.7.4.10). Catalysed by nucleoside-triphosphate--adenylate kinase: Ak3 (135955404).
4) ADP <=> ATP. ATP + NDP <=> ADP + Nucleoside triphosphate (R00331, EC 2.7.4.6). Catalysed by nucleoside-diphosphate kinase: nmdyn-D7 (135949347), nmdyn-D6 (135957532), awd (135961206), 135963298.

## Guanine ribonucleotide biosynthesis, IMP => GDP,GTP (module M00050, complete in this genome)
1) IMP => Xanthosine 5'-phosphate. IMP + NAD+ + H2O <=> Xanthosine 5'-phosphate + NADH + H+ (R01130, EC 1.1.1.205). Catalysed by IMP dehydrogenase: ras (135956789).
2) Xanthosine 5'-phosphate => GMP. ATP + Xanthosine 5'-phosphate + Ammonia <=> AMP + Diphosphate + GMP (R01230, EC 6.3.5.2). Catalysed by GMP synthase (glutamine-hydrolysing): bur (135950067). Alternatively: ATP + Xanthosine 5'-phosphate + L-Glutamine + H2O <=> AMP + Diphosphate + GMP + L-Glutamate (R01231, EC 6.3.5.2). Catalysed by GMP synthase (glutamine-hydrolysing): bur.
3) GMP <=> GDP. ATP + GMP <=> ADP + GDP (R00332, EC 2.7.4.8). Catalysed by guanylate kinase: 135961008.
4) GDP <=> GTP. ATP + GDP <=> ADP + GTP (R00330, EC 2.7.4.6). Catalysed by nucleoside-diphosphate kinase: nmdyn-D7, nmdyn-D6, awd, 135963298.

## Guanine ribonucleotide degradation, GMP => Urate (module M00959, complete in this genome)
1) GMP => Guanosine. GMP + H2O <=> Guanosine + Orthophosphate (R01227, EC 3.1.3.5). Catalysed by 5'-nucleotidase: Nt5b, 135961872; 5'-nucleotidase: 135960241.
2) Guanosine <=> Guanine. Guanosine + Orthophosphate <=> Guanine + alpha-D-Ribose 1-phosphate (R02147, EC 2.4.2.1). Catalysed by purine-nucleoside phosphorylase: 135953400.
3) Guanine => Xanthine. Guanine + H2O <=> Xanthine + Ammonia (R01676, EC 3.5.4.3). Catalysed by guanine deaminase: DhpD (135964099).
4) Xanthine => Urate. Reaction R02103 (135949150, AOX1, ry), as in step 7 of module M00958. Alternatively: Reaction R02107 (135949150, AOX1, ry), as in step 7 of module M00958.

## Deoxyribonucleotide biosynthesis, ADP/GDP/CDP/UDP => dATP/dGTP/dCTP/dUTP (module M00053, complete in this genome)
1) ADP => dADP. dADP + Thioredoxin disulfide + H2O <=> Thioredoxin + ADP (R02017, EC 1.17.4.1). Catalysed by ribonucleoside-diphosphate reductase subunit M1: RnrL (135963731); ribonucleoside-diphosphate reductase subunit M2: RnrS (135960866).
2) dADP <=> dATP. ATP + dADP <=> ADP + dATP (R01137, EC 2.7.4.6). Catalysed by nucleoside-diphosphate kinase: nmdyn-D7, nmdyn-D6, awd, 135963298.
3) New starting compound: GDP => dGDP. dGDP + Thioredoxin disulfide + H2O <=> GDP + Thioredoxin (R02019, EC 1.17.4.1). Catalysed by ribonucleoside-diphosphate reductase subunit M1: RnrL; ribonucleoside-diphosphate reductase subunit M2: RnrS.
4) dGDP <=> dGTP. ATP + dGDP <=> ADP + dGTP (R01857, EC 2.7.4.6). Catalysed by nucleoside-diphosphate kinase: nmdyn-D7, nmdyn-D6, awd, 135963298.
5) New starting compound: CDP => dCDP. dCDP + Thioredoxin disulfide + H2O <=> Thioredoxin + CDP (R02024, EC 1.17.4.1). Catalysed by ribonucleoside-diphosphate reductase subunit M1: RnrL; ribonucleoside-diphosphate reductase subunit M2: RnrS.
6) dCDP => dCTP. ATP + dCDP <=> ADP + dCTP (R02326, EC 2.7.4.6). Catalysed by nucleoside-diphosphate kinase: nmdyn-D7, nmdyn-D6, awd, 135963298.
7) New starting compound: UDP => dUDP. dUDP + Thioredoxin disulfide + H2O <=> Thioredoxin + UDP (R02018, EC 1.17.4.1). Catalysed by ribonucleoside-diphosphate reductase subunit M1: RnrL; ribonucleoside-diphosphate reductase subunit M2: RnrS.
8) dUDP => dUTP. ATP + dUDP <=> ADP + dUTP (R02331, EC 2.7.4.6). Catalysed by nucleoside-diphosphate kinase: nmdyn-D7, nmdyn-D6, awd, 135963298.

## Purine degradation, xanthine => urea (module M00546, partly present)
1) Xanthine => Urate. Reaction R02103 (135949150, AOX1, ry), as in step 7 of module M00958. Alternatively: Reaction R02107 (135949150, AOX1, ry), as in step 7 of module M00958.
2) Urate => 5-Hydroxyisourate. Urate + Oxygen + H2O <=> 5-Hydroxyisourate + Hydrogen peroxide (R02106, EC 1.7.3.3). Catalysed by urate oxidase: Uro (135952241).
3) 5-Hydroxyisourate => 5-Hydroxy-2-oxo-4-ureido-2,5-dihydro-1H-imidazole-5-carboxylate. 5-Hydroxyisourate + H2O <=> 5-Hydroxy-2-oxo-4-ureido-2,5-dihydro-1H-imidazole-5-carboxylate (R06601, EC 3.5.2.17). Catalysed by 5-hydroxyisourate hydrolase: 135957213.
4) 5-Hydroxy-2-oxo-4-ureido-2,5-dihydro-1H-imidazole-5-carboxylate => (S)-Allantoin. Reaction R06604.
5) (S)-Allantoin <=> Allantoate. (S)-Allantoin + H2O <=> Allantoate (R02425, EC 3.5.2.5). Catalysed by allantoinase: 135959222.
6) Allantoate <=> Urea. Reaction R02422.

## Further reactions
* D-Ribose 5-phosphate => 5-Phospho-alpha-D-ribose 1-diphosphate. ATP + D-Ribose 5-phosphate <=> AMP + 5-Phospho-alpha-D-ribose 1-diphosphate (R01049, EC 2.7.6.1). Catalysed by ribose-phosphate pyrophosphokinase: Prps (135955881).
* 1-(5'-Phosphoribosyl)-5-amino-4-imidazolecarboxamide <=> 5-Amino-4-imidazolecarboxyamide. 1-(5'-Phosphoribosyl)-5-amino-4-imidazolecarboxamide + Diphosphate <=> 5-Amino-4-imidazolecarboxyamide + 5-Phospho-alpha-D-ribose 1-diphosphate (R04378, EC 2.4.2.7). Catalysed by adenine phosphoribosyltransferase: Aprt (135954264).
* Adenine <=> Deoxyadenosine. Deoxyadenosine + Orthophosphate <=> Adenine + 2-Deoxy-D-ribose 1-phosphate (R02557, EC 2.4.2.1). Catalysed by purine-nucleoside phosphorylase: 135953400.
* Deoxyadenosine => dAMP. ATP + Deoxyadenosine <=> ADP + dAMP (R02089, EC 2.7.1.145). Catalysed by deoxynucleoside kinase: dnk (135956818).
* dAMP <=> dADP. ATP + dAMP <=> ADP + dADP (R01547, EC 2.7.4.3). Catalysed by adenylate kinase: Ak1, Ak2; adenylate kinase: Ak6.
* dAMP <=> Deoxyadenosine. dAMP + H2O <=> Deoxyadenosine + Orthophosphate (R02088, EC 3.1.3.5). Catalysed by 5'-nucleotidase: Nt5b, 135961872; 5'-nucleotidase: 135960241.
* Deoxyadenosine => Deoxyinosine. Deoxyadenosine + H2O <=> Deoxyinosine + Ammonia (R02556, EC 3.5.4.4). Catalysed by adenosine deaminase CECR1: 135954697, Adgf-C, Adgf-D.
* Deoxyinosine <=> Hypoxanthine. Deoxyinosine + Orthophosphate <=> Hypoxanthine + 2-Deoxy-D-ribose 1-phosphate (R02748, EC 2.4.2.1). Catalysed by purine-nucleoside phosphorylase: 135953400.
* Adenine => 8-Hydroxyadenine. Adenine + NAD+ + H2O <=> 8-Hydroxyadenine + NADH + H+ (R12987, EC 1.17.1.4). Catalysed by xanthine dehydrogenase/oxidase: 135949150, AOX1, ry.
* 8-Hydroxyadenine => 2,8-Dihydroxyadenine. 8-Hydroxyadenine + NAD+ + H2O <=> 2,8-Dihydroxyadenine + NADH + H+ (R12988, EC 1.17.1.4). Catalysed by xanthine dehydrogenase/oxidase: 135949150, AOX1, ry.
* 8-Hydroxyadenine => 2,8-Dihydroxyadenine. 8-Hydroxyadenine + H2O + Oxygen <=> 2,8-Dihydroxyadenine + Hydrogen peroxide (R12990, EC 1.17.3.2). Catalysed by xanthine dehydrogenase/oxidase: 135949150, AOX1, ry.
* Adenine => 8-Hydroxyadenine. Adenine + H2O + Oxygen <=> 8-Hydroxyadenine + Hydrogen peroxide (R12989, EC 1.17.3.2). Catalysed by xanthine dehydrogenase/oxidase: 135949150, AOX1, ry.
* AMP <=> Adenine. AMP + Diphosphate <=> Adenine + 5-Phospho-alpha-D-ribose 1-diphosphate (R00190, EC 2.4.2.7). Catalysed by adenine phosphoribosyltransferase: Aprt.
* Adenosine <=> AMP. ATP + Adenosine <=> ADP + AMP (R00185, EC 2.7.1.20). Catalysed by adenosine kinase: 135960985.
* Adenosine <=> Adenine. Adenosine + Orthophosphate <=> Adenine + alpha-D-Ribose 1-phosphate (R01561, EC 2.4.2.1). Catalysed by purine-nucleoside phosphorylase: 135953400.
* Xanthosine 5'-phosphate => Xanthosine. Xanthosine 5'-phosphate + H2O <=> Xanthosine + Orthophosphate (R02719, EC 3.1.3.5). Catalysed by 5'-nucleotidase: Nt5b, 135961872; 5'-nucleotidase: 135960241.
* Xanthosine <=> Xanthine. Xanthosine + Orthophosphate <=> Xanthine + alpha-D-Ribose 1-phosphate (R02297, EC 2.4.2.1). Catalysed by purine-nucleoside phosphorylase: 135953400.
* P1,P4-Bis(5'-adenosyl)tetraphosphate => ATP. P1,P4-Bis(5'-adenosyl)tetraphosphate + H2O <=> ATP + AMP (R00184, EC 3.6.1.17). Catalysed by bis(5'-nucleosidyl)-tetraphosphatase: Apf (135950998).
* ATP => ADP. ATP + H2O <=> ADP + Orthophosphate (R00086, EC 3.6.1.15). Catalysed by nucleoside-triphosphatase: 135954590.
* ATP => 3',5'-Cyclic AMP. ATP <=> 3',5'-Cyclic AMP + Diphosphate (R00089, EC 4.6.1.1). Catalysed by adenylate cyclase: ACXD (135953303); adenylate cyclase 1: rut (135958937); adenylate cyclase 2: Adcy2 (135954865); adenylate cyclase 3: Ac3 (135952385); adenylate cyclase 8: Adcy8 (135954834); adenylate cyclase 9: Ac13E (135957836).
* 3',5'-Cyclic AMP => AMP. 3',5'-Cyclic AMP + H2O <=> AMP (R00191, EC 3.1.4.17, 3.1.4.53). Catalysed by cAMP-specific phosphodiesterase 4: dnc (135959293); dual 3',5'-cyclic-AMP and -GMP phosphodiesterase 11: Pde11 (135949998); calcium/calmodulin-dependent 3',5'-cyclic nucleotide phosphodiesterase: Pde1c (135951177); high affinity cAMP-specific and IBMX-insensitive 3',5'-cyclic phosphodiesterase 8: Pde8 (135962506).
* GDP => GMP. GDP + H2O <=> GMP + Orthophosphate (R00328, EC 3.6.1.6). Catalysed by ectonucleoside triphosphate diphosphohydrolase 5/6: NTPase (135952255); soluble calcium-activated nucleotidase 1: 135954574.
* dGTP => dGMP. dGTP + H2O <=> dGMP + Diphosphate (R01855, EC 3.6.1.-). Catalysed by XTP/dITP diphosphohydrolase: 135950964.
* dGMP <=> Deoxyguanosine. dGMP + H2O <=> Deoxyguanosine + Orthophosphate (R01968, EC 3.1.3.5). Catalysed by 5'-nucleotidase: Nt5b, 135961872; 5'-nucleotidase: 135960241.
* Deoxyguanosine <=> dGMP. ATP + Deoxyguanosine <=> ADP + dGMP (R01967, EC 2.7.1.145). Catalysed by deoxynucleoside kinase: dnk.
* dGMP <=> dGDP. ATP + dGMP <=> ADP + dGDP (R02090, EC 2.7.4.8). Catalysed by guanylate kinase: 135961008.
* N6-Succino-2-amino-2'-deoxyadenylate => dZMP. N6-Succino-2-amino-2'-deoxyadenylate <=> dZMP + Fumarate (R12851, EC 4.3.2.2). Catalysed by adenylosuccinate lyase: Adsl.
* dZMP => dZDP. dZMP + ATP <=> dZDP + ADP (R12852, EC 2.7.4.8). Catalysed by guanylate kinase: 135961008.
* dZDP => dZTP. dZDP + ATP <=> dZTP + ADP (R12853, EC 2.7.4.6). Catalysed by nucleoside-diphosphate kinase: nmdyn-D7, nmdyn-D6, awd, 135963298.
* Deoxyguanosine <=> Guanine. Deoxyguanosine + Orthophosphate <=> Guanine + 2-Deoxy-D-ribose 1-phosphate (R01969, EC 2.4.2.1). Catalysed by purine-nucleoside phosphorylase: 135953400.
* Guanosine 3'-diphosphate 5'-triphosphate <=> Guanosine 3',5'-bis(diphosphate). Guanosine 3'-diphosphate 5'-triphosphate + H2O <=> Guanosine 3',5'-bis(diphosphate) + Orthophosphate (R03409, EC 3.6.1.11). Catalysed by exopolyphosphatase: pn (135956733).
* Guanosine 3',5'-bis(diphosphate) <=> GDP. Guanosine 3',5'-bis(diphosphate) + H2O <=> GDP + Diphosphate (R00336, EC 3.1.7.2). Catalysed by guanosine-3',5'-bis(diphosphate) 3'-pyrophosphohydrolase: Mesh1 (135948742).
* GTP => 3',5'-Cyclic GMP. GTP <=> 3',5'-Cyclic GMP + Diphosphate (R00434, EC 4.6.1.1, 4.6.1.2). Catalysed by adenylate cyclase: ACXD; guanylate cyclase, other: Gyc88E (135949341), Gyc32E (135950363), 135955609, 135964192; adenylate cyclase 1: rut; adenylate cyclase 2: Adcy2; adenylate cyclase 3: Ac3; adenylate cyclase 8: Adcy8; adenylate cyclase 9: Ac13E; guanylate cyclase soluble subunit alpha: Gycalpha99B (135960563); guanylate cyclase soluble subunit beta: Gycbeta100B (135958101); guanylate cyclase 2F: 135957121.
* 3',5'-Cyclic GMP => GMP. 3',5'-Cyclic GMP + H2O <=> GMP (R01234, EC 3.1.4.17, 3.1.4.35). Catalysed by dual 3',5'-cyclic-AMP and -GMP phosphodiesterase 11: Pde11; calcium/calmodulin-dependent 3',5'-cyclic nucleotide phosphodiesterase: Pde1c; retinal rod rhodopsin-sensitive cGMP 3',5'-cyclic phosphodiesterase subunit delta: PrBP (135950188); high affinity cGMP-specific 3',5'-cyclic phosphodiesterase 9: Pde9 (135958993); cGMP-specific 3',5'-cyclic phosphodiesterase, invertebrate: Pde6 (135963600).
* GTP => P1,P4-Bis(5'-guanosyl) tetraphosphate. P1,P4-Bis(5'-guanosyl) tetraphosphate + H2O <=> GTP + GMP (R01232, EC 3.6.1.17). Catalysed by bis(5'-nucleosidyl)-tetraphosphatase: Apf.
* IDP <=> ITP. ATP + IDP <=> ADP + ITP (R00722, EC 2.7.4.6). Catalysed by nucleoside-diphosphate kinase: nmdyn-D7, nmdyn-D6, awd, 135963298.
* ITP => IMP. ITP + H2O <=> IMP + Diphosphate (R00720, EC 3.6.1.66). Catalysed by XTP/dITP diphosphohydrolase: 135950964.
* IDP => IMP. IDP + H2O <=> IMP + Orthophosphate (R00961, EC 3.6.1.6). Catalysed by ectonucleoside triphosphate diphosphohydrolase 5/6: NTPase; soluble calcium-activated nucleotidase 1: 135954574.
* ADP-ribose => D-Ribose 5-phosphate. ADP-ribose + H2O <=> AMP + D-Ribose 5-phosphate (R01054, EC 3.6.1.13). Catalysed by ADP-ribose diphosphatase: 135953884.
* alpha-D-Ribose 1-phosphate <=> D-Ribose 5-phosphate (R01057, EC 5.4.2.2). Catalysed by phosphoglucomutase: Pgm1 (135954726), Pgm2a (135959909).
* P1,P4-Bis(5'-xanthosyl) tetraphosphate => XTP. P1,P4-Bis(5'-xanthosyl) tetraphosphate + H2O <=> XTP + Xanthosine 5'-phosphate (R02805, EC 3.6.1.17). Catalysed by bis(5'-nucleosidyl)-tetraphosphatase: Apf.
* XTP => Xanthosine 5'-phosphate. XTP + H2O <=> Xanthosine 5'-phosphate + Diphosphate (R02720, EC 3.6.1.66). Catalysed by XTP/dITP diphosphohydrolase: 135950964.
* dIDP <=> dITP. ATP + dIDP <=> ADP + dITP (R03530, EC 2.7.4.6). Catalysed by nucleoside-diphosphate kinase: nmdyn-D7, nmdyn-D6, awd, 135963298.
* dITP => 2'-Deoxyinosine 5'-phosphate. dITP + H2O <=> 2'-Deoxyinosine 5'-phosphate + Diphosphate (R03531, EC 3.6.1.66). Catalysed by XTP/dITP diphosphohydrolase: 135950964.
* Sulfate => Adenylyl sulfate. ATP + Sulfate <=> Diphosphate + Adenylyl sulfate (R00529, EC 2.7.7.4). Catalysed by 3'-phosphoadenosine 5'-phosphosulfate synthase: Papss (135953905).
* Adenylyl sulfate => 3'-Phosphoadenylyl sulfate. ATP + Adenylyl sulfate <=> ADP + 3'-Phosphoadenylyl sulfate (R00509, EC 2.7.1.25). Catalysed by 3'-phosphoadenosine 5'-phosphosulfate synthase: Papss.

## Modules complete in this genome
* De novo purine biosynthesis, PRPP + glutamine => IMP (M00048)
* Adenine ribonucleotide biosynthesis, IMP => ADP,ATP (M00049)
* Guanine ribonucleotide biosynthesis, IMP => GDP,GTP (M00050)
* Deoxyribonucleotide biosynthesis, ADP/GDP/CDP/UDP => dATP/dGTP/dCTP/dUTP (M00053)
* PRPP biosynthesis, ribose-5P => PRPP (M00005)
* Guanine ribonucleotide degradation, GMP => Urate (M00959)
* Adenine ribonucleotide degradation, AMP => Urate (M00958)
